Hormone signaling - Sylvia atricapilla (blackcap)
KEGG pathway sati04081
Organism: Sylvia atricapilla (blackcap) (Eukaryotes > Animals > Birds > Passeriformes)
Projected from a reference pathway through KEGG orthologs, so not all of it need apply to this organism.
Only part of this genome's gene assignments is listed here.
Class: Environmental Information Processing > Signaling molecules and interaction

Interactions and regulation (reference wiring, genes placed by orthology):
* TRH activates TRHR/136368680 [TRHR].
* TRHR/136368680 [TRHR] activates GNA11 group (GNA11, GNB1, GNB5, GNG4, GNG5, GNG10, GNG12, GNG13, GNGT2, 136373985 [GNAQ], 136360283 [GNG11]).
* GNA11 group activates PLCB4/PLCB1/PLCB2.
* NPPA activates NPR1.
* NPR1 activates 3',5'-Cyclic GMP.
* 3',5'-Cyclic GMP activates PRKG1/PRKG2.
* Urodilatin activates NPR1.
* CRH group (CRH, UCN, UCN3, UCN2, 136368307 [CRH]) activates CRHR2/136372351 [CRHR1].
* CRHR2/136372351 [CRHR1] activates GNA11 group, GNAI1 group (GNAI1, GNAI2, GNAI3, GNAO1, GNB1, GNB5, GNG4, GNG5, GNG10, GNG12, GNG13, GNGT2, 136360283 [GNG11]) and GNAS group (GNAS, GNB1, GNB5, GNG4, GNG5, GNG10, GNG12, GNG13, GNGT2, 136360283 [GNG11]).
* GNAS group activates ADCY1 group (ADCY1, ADCY2, ADCY5, ADCY6, ADCY7, ADCY8, ADCY9).
* ADCY1 group activates 3',5'-Cyclic AMP.
* 3',5'-Cyclic AMP activates PRKACB.
* GNAI1 group inhibits ADCY1 group.
* SSTR1 group (SSTR1, SSTR2, SSTR3, SSTR5) activates GNAI1 group.
* GHRHR activates GNAS group.
* NPPC activates NPR2/136374264 [NPR2].
* NPR2/136374264 [NPR2] activates 3',5'-Cyclic GMP.
* L-Noradrenaline/L-Adrenaline activates ADRA1A/ADRA1B/ADRA1D, ADRA2A/ADRA2C/136367590 [ADRA2C] and ADRB1/ADRB2/ADRB3.
* ADRB1/ADRB2/ADRB3 activates GNAS group and GNAI1 group.
* ADRA2A/ADRA2C/136367590 [ADRA2C] activates GNAI1 group.
* ADRA1A/ADRA1B/ADRA1D activates GNA11 group.
* HCRT activates HCRTR2.
* HCRTR2 activates GNA11 group and GNAS group.
* PRLH activates PRLHR/136362290 [PRLHR].
* PRLHR/136362290 [PRLHR] activates GNA11 group and GNAI1 group.
* AGT activates AGTR1 and AGTR2.
* AGTR2 activates GNAI1 group.
* GNAI1 group activates NOS1.
* AGTR1 activates GNA11 group.
* Dopamine activates DRD1, DRD2 group (DRD2, DRD3, DRD4, 136370940 [DRD2]) and the complex of DRD1 + DRD2/136370940 [DRD2].
* DRD2 group activates GNAI1 group.
* DRD1 activates GNAS group.
* DRD1 activates GNA11 group.
* DRD1 binds DRD2/136370940 [DRD2].
* 136360302 [OXT] activates OXTR.
* OXTR activates GNA11 group.
* 136359923 [AVP] activates AVPR1A/AVPR1B and 136360865 [AVPR2].
* 136360865 [AVPR2] activates GNA11 group.
* AVPR1A/AVPR1B activates GNAS group.
* 136369163 [MCHR1] activates GNA11 group and GNAI1 group.
* IGF1/IGF2 activates IGF1R.
* IGF1R activates IRS1/IRS2/IRS4.
* IRS1/IRS2/IRS4 activates PIK3CA group (PIK3CA, PIK3CB, PIK3CD, PIK3R3, PIK3R2, PIK3R1).
* INS activates INSR.
* INSR activates IRS1/IRS2/IRS4.
* GCG activates GCGR/136367803 [GCGR].
* GCGR/136367803 [GCGR] activates GNAS group and GNA11 group.
* PDYN activates OPRD1/OPRK1/OPRM1.
* OPRD1/OPRK1/OPRM1 activates GNA11 group and GNAI1 group.
* TSHB/CGA activates TSHR.
* TSHR activates GNAS group and GNA11 group.
* beta-Endorphin activates OPRD1/OPRK1/OPRM1.
* GHR activates JAK2.
* JAK2 activates 136372157 [STAT5B].
* IAPP activates CALCR.
* CALCR activates GNAS group.
* GHSR activates GNAS group and GNA11 group.
* FSHB/CGA activates FSHR.
* FSHR activates GNAS group.
* 3',5'-Cyclic AMP activates RAPGEF4.
* CGA activates LHCGR.
* LHCGR activates GNAS group and GNA11 group.
* alpha-Melanotropin/beta-Melanotropin/gamma-Melanotropin activates MC2R group (MC2R, MC3R, MC4R, 136368321 [MC3R]).
* MC2R group activates GNAS group, GNAI1 group and GNA11 group.
* Corticotropin activates MC2R group.
* 136372186 [GAST] activates CCKBR.
* CCKBR activates GNA11 group and GNA12 group (GNA12, GNA13, GNB1, GNB5, GNG4, GNG5, GNG10, GNG12, GNG13, GNGT2, 136360283 [GNG11]).
* GNA12 group activates RHOA.
* 136370691 [GUCA2] activates GUCY2C.
* GUCY2C activates 3',5'-Cyclic GMP.
* CCK activates CCKAR/CCKBR.
* CCKAR/CCKBR activates GNA11 group and GNA12 group.
* GIP activates GIPR.
* GIPR activates GNAS group.
* PRL/136361937 [PRL] activates PRLR.
* PRLR activates JAK2.
* JAK2 activates STAT3/136372157 [STAT5B].
* Triiodothyronine activates THRA/THRB.
* Glucagon-like peptide 1 activates GLP1R.
* GLP1R activates GNAS group and GNA11 group.
* CALCB activates CALCR.
* CALCR activates GNAI1 group and GNA11 group.
* Triiodothyronine activates ITGAV/ITGB3.
* ITGAV/ITGB3 activates PLCB4/PLCB1/PLCB2 and SRC.
* Thyroxine activates ITGAV/ITGB3.
* Calcitonin gene-related peptide 1/Calcitonin gene-related peptide 2 activates CALCR.
* MLN activates MLNR.
* AMH activates AMHR2.
* AMHR2 activates SMAD1/SMAD5/SMAD9.
* AMHR2 binds ACVR1/BMPR1A/BMPR1B.
* SMAD1/SMAD5/SMAD9 activates SMAD4.
* Estradiol-17beta activates ESR1/ESR2 and GPER1.
* GPER1 activates GNAS group.
* ESR1/ESR2 activates SRC.
* SRC activates PIK3CA group.
* PTH activates PTH1R/136372327 [PTH1R].
* PTH1R/136372327 [PTH1R] activates GNA11 group and GNAS group.
* ADIPOQ activates ADIPOR2/ADIPOR1.
* ADIPOR2/ADIPOR1 activates APPL1.
* APPL1 activates STK11.
* LEP activates LEPR.
* LEPR activates JAK2.
* THPO activates MPL.
* MPL activates JAK2.

Genes:
* PIK3CA (136365371): phosphatidylinositol 4,5-bisphosphate 3-kinase catalytic subunit alpha isoform [K00922; EC 2.7.1.153]
* PIK3CB (136365496): phosphatidylinositol 4,5-bisphosphate 3-kinase catalytic subunit beta isoform [K00922; EC 2.7.1.153]
* PIK3CD (136370868): phosphatidylinositol 4,5-bisphosphate 3-kinase catalytic subunit delta isoform isoform X1 [K00922; EC 2.7.1.153]
* DIO1 (136365127): type I thyroxine 5'-deiodinase [K01562; EC 1.21.99.4]
* PIK3R3 (136364853): phosphatidylinositol 3-kinase regulatory subunit gamma [K02649]
* PIK3R2 (136371928): phosphatidylinositol 3-kinase regulatory subunit beta isoform X1 [K02649]
* PIK3R1 (136374658): phosphatidylinositol 3-kinase regulatory subunit alpha isoform X1 [K02649]
* ADRA1A (136372613): adrenergic receptor alpha-1A [K04135]
* ADRA1B (136367772): adrenergic receptor alpha-1B [K04136]
* ADRA1D (136360173): adrenergic receptor alpha-1D [K04137]
* ADRA2A (136364031): adrenergic receptor alpha-2A [K04138]
* ADRA2C (136360291): adrenergic receptor alpha-2C [K04140]
* 136367590: adrenergic receptor alpha-2C [K04140]
* ADRB1 (136364019): adrenergic receptor beta-1 [K04141]
* ADRB2 (136367621): adrenergic receptor beta-2 [K04142]
* ADRB3 (136372549): adrenergic receptor beta-3 [K04143]
* DRD1 (136367589): dopamine receptor D1 [K04144]
* 136370940: dopamine receptor D2 [K04145]
* DRD2 (136371072): dopamine receptor D2 [K04145]
* DRD3 (136375443): dopamine receptor D3 [K04146]
* DRD4 (136362274): dopamine receptor D4 [K04147]
* AGTR1 (136365814): angiotensin II receptor type 1 [K04166]
* AGTR2 (136374517): angiotensin II receptor type 2 [K04167]
* CCKAR (136359883): cholecystokinin A receptor [K04194]
* CCKBR (136358266): cholecystokinin B receptor [K04195]
* MC2R (136369279): melanocortin 2 receptor [K04200]
* 136368321: melanocortin 3 receptor [K04201]
* MC3R (136368323): melanocortin 3 receptor [K04201]
* MC4R (136368091): melanocortin 4 receptor [K04202]
* OPRD1 (136371137): delta-type opioid receptor [K04213]
* OPRK1 (136368657): kappa-type opioid receptor [K04214]
* OPRM1 (136359144): mu-type opioid receptor [K04215]
* SSTR1 (136363024): somatostatin receptor 1 [K04217]
* SSTR2 (136369189): somatostatin receptor 2 [K04218]
* SSTR3 (136361915): somatostatin receptor 3 [K04219]
* SSTR5 (136367793): somatostatin receptor 5 [K04221]
* AVPR1A (136361292): arginine vasopressin receptor 1A [K04226]
* AVPR1B (136371534): arginine vasopressin receptor 1B [K04227]
* 136360865: arginine vasopressin receptor 2 [K04228]
* OXTR (136366152): oxytocin receptor [K04229]
* HCRTR2 (136358378): hypocretin (orexin) receptor 2 [K04239]
* GPER1 (136367885): G-protein coupled estrogen receptor 1 [K04246]
* FSHR (136359593): follicle stimulating hormone receptor [K04247]
* LHCGR (136358493): lutropin-choriogonadotropic hormone receptor [K04248]
* TSHR (136362962): thyrotropin receptor [K04249]
* TRHR (136359641): thyrotropin-releasing hormone receptor [K04282]
* 136368680: thyrotropin-releasing hormone receptor [K04282]
* GHSR (136365735): growth hormone secretagogue receptor [K04284]
* 136362290: prolactin releasing hormone receptor [K04314]
* PRLHR (136364494): prolactin releasing hormone receptor [K04314]
* 136369163: melanin-concentrating hormone receptor 1 [K04320]
* PRKACB (136364928): cAMP-dependent protein kinase catalytic subunit beta isoform X1 [K04345; EC 2.7.11.11]
* GNA12 (136367913): guanine nucleotide-binding protein subunit alpha-12 [K04346]
* GNG12 (136365058): guanine nucleotide-binding protein G(I)/G(S)/G(O) subunit gamma-12 [K04347]
* RAPGEF4 (136363500): Rap guanine nucleotide exchange factor 4 [K04351]
* JAK2 (136374153): Janus kinase 2 [K04447; EC 2.7.10.2]
* SMAD4 (136373349): mothers against decapentaplegic homolog 4 [K04501]
* RHOA (136365991): Ras homolog gene family, member A [K04513]
* INS (136363178): insulin [K04526]
* INSR (136371925): (RefSeq) insulin receptor [K04527; EC 2.7.10.1]
* GNAO1 (136366605): guanine nucleotide-binding protein G(o) subunit alpha [K04534]
* GNB1 (136370642): guanine nucleotide-binding protein G(I)/G(S)/G(T) subunit beta-1 [K04536]
* GNB5 (136367072): guanine nucleotide-binding protein subunit beta-5 [K04539]
* GNG4 (136358453): guanine nucleotide-binding protein G(I)/G(S)/G(O) subunit gamma-4 [K04541]
* GNG5 (136364933): guanine nucleotide-binding protein G(I)/G(S)/G(O) subunit gamma-5 [K04542]
* GNG10 (136374364): guanine nucleotide-binding protein G(I)/G(S)/G(O) subunit gamma-10 [K04545]
* 136360283: guanine nucleotide-binding protein G(I)/G(S)/G(O) subunit gamma-11 [K04546]
* GNG13 (136367795): guanine nucleotide-binding protein G(I)/G(S)/G(O) subunit gamma-13 [K04547]
* GNGT2 (136375000): guanine nucleotide-binding protein G(I)/G(S)/G(O) subunit gamma-T2 [K04549]
* CALCR (136364288): calcitonin receptor [K04576]
* 136372351: corticotropin releasing hormone receptor 1 [K04578]
* CRHR2 (136358047): corticotropin releasing hormone receptor 2 [K04579]
* GIPR (136374863): gastric inhibitory polypeptide receptor [K04580]
* GLP1R (136359411): glucagon-like peptide 1 receptor [K04581]
* 136367803: glucagon receptor [K04583]
* GCGR (136369405): glucagon receptor [K04583]
* GHRHR (136358055): growth hormone releasing hormone receptor [K04584]
* 136372327: parathyroid hormone receptor 1 [K04585]
* PTH1R (136375030): parathyroid hormone receptor 1 [K04585]
* GNAI1 (136361068): guanine nucleotide-binding protein G(i) subunit alpha [K04630]
* GNAI2 (136366004): guanine nucleotide-binding protein G(i) subunit alpha [K04630]
* GNAI3 (136371546): guanine nucleotide-binding protein G(i) subunit alpha [K04630]
* GNAS (136368596): guanine nucleotide-binding protein G(s) subunit alpha [K04632]
* 136373985: guanine nucleotide-binding protein G(q) subunit alpha-like [K04634]
* GNA11 (136371876): guanine nucleotide-binding protein subunit alpha-11 [K04635]
* GNA13 (136369477): guanine nucleotide-binding protein subunit alpha-13 [K04639]
* AMH (136371930): anti-mullerian hormone [K04665]
* AMHR2 (136372759): anti-mullerian hormone receptor type-2 [K04672; EC 2.7.11.30]
* BMPR1A (136364331): (RefSeq) bone morphogenetic protein receptor type-1A [K04673; EC 2.7.11.30]
* ACVR1 (136363759): activin receptor type-1 [K04675; EC 2.7.11.30]
* SMAD1 (136360656): mothers against decapentaplegic homolog 1 [K04676]
* STAT3 (136372158): signal transducer and activator of transcription 3 [K04692]
* LEPR (136365242): (RefSeq) leptin receptor [K05062]
* GHR (136374429): growth hormone receptor [K05080]
* PRLR (136374316): prolactin receptor [K05081]
* MPL (136364900): (RefSeq) thrombopoietin receptor isoform X1 [K05082]
* IGF1R (136366952): insulin-like growth factor 1 receptor [K05087; EC 2.7.10.1]
* CCK (136362637): cholecystokinin [K05226]
* 136359923: arginine vasopressin [K05242]
* 136360302: oxytocin-neurophysin 1 [K05243]
* HCRT (136372081): hypocretin (orexin) neuropeptide [K05246]
* FSHB (136363146): follitropin subunit beta [K05250]
* TSHB (136371733): thyrotropin subunit beta [K05251]
* GNRH1 (136372651): gonadotropin-releasing hormone [K05252]
* TRH (136366151): thyrotropin-releasing hormone [K05253]
* 136368307: corticotropin-releasing hormone [K05256]
* CRH (136369275): corticotropin-releasing hormone [K05256]
* UCN3 (136361994): urocortin 2/3 [K05257]
* UCN2 (136366191): urocortin 2/3 [K05257]
* GIP (136375003): gastric inhibitory polypeptide [K05258]
* GCG (136363852): glucagon [K05259]
* PTH (136363154): parathyroid hormone [K05261]
* VIP (136359140): vasoactive intestinal peptide [K05264]
* MLN (136371572): motilin [K05265]
* MLNR (136357734): motilin receptor [K05266]
* PRLH (136363815): prolactin-releasing peptide [K05269]
* LEP (136362006): leptin [K05424]
* 136361937: prolactin [K05439]
* PRL (136367471): prolactin [K05439]
* IGF1 (136361787): insulin-like growth factor 1 [K05459]
* THRA (136372375): thyroid hormone receptor alpha [K05547]
* SRC (136368404): tyrosine-protein kinase Src [K05704; EC 2.7.10.2]
* PLCB4 (136359679): phosphatidylinositol phospholipase C, beta [K05858; EC 3.1.4.11]
* PLCB1 (136359680): phosphatidylinositol phospholipase C, beta [K05858; EC 3.1.4.11]
* PLCB2 (136362282): phosphatidylinositol phospholipase C, beta [K05858; EC 3.1.4.11]
* ITGAV (136363341): (RefSeq) integrin alpha-V [K06487]
* ITGB3 (136372283): (RefSeq) integrin beta-3 isoform X1 [K06493]
* THPO (136365740): thrombopoietin [K06854]
* IRS2 (136358030): insulin receptor substrate 2 isoform X1 [K07187]
* IRS4 (136370597): insulin receptor substrate 4 [K07187]
* ADIPOQ (136365505): adiponectin [K07296]
* ADIPOR2 (136361462): adiponectin receptor [K07297]
* ADIPOR1 (136371592): adiponectin receptor [K07297]
* STK11 (136371914): serine/threonine-protein kinase STK11 [K07298; EC 2.7.11.1]
* PRKG1 (136364407): cGMP-dependent protein kinase 1 [K07376; EC 2.7.11.12]
* IAPP (136360903): islet amyloid polypeptide [K08039]
* ADCY1 (136363707): adenylate cyclase 1 [K08041; EC 4.6.1.1]
* ADCY2 (136365938): adenylate cyclase 2 [K08042; EC 4.6.1.1]
* ADCY5 (136363660): adenylate cyclase 5 [K08045; EC 4.6.1.1]
* ADCY6 (136372800): adenylate cyclase 6 [K08046; EC 4.6.1.1]
* ADCY7 (136366652): adenylate cyclase 7 [K08047; EC 4.6.1.1]
* ADCY8 (136371854): adenylate cyclase 8 [K08048; EC 4.6.1.1]
* ADCY9 (136368107): adenylate cyclase 9 [K08049; EC 4.6.1.1]
* SLC16A10 (136359011): MFS transporter, MCT family, solute carrier family 16 (monocarboxylic acid transporters), member 10 [K08187]
* THRB (136361823): thyroid hormone receptor beta [K08362]
* CGA (136358394): glycoprotein hormones alpha chain [K08522]
* ESR1 (136359137): estrogen receptor alpha [K08550]
* ESR2 (136362802): estrogen receptor beta [K08551]
* APPL1 (136365967): DCC-interacting protein 13 alpha [K08733]
* 136361519: solute carrier organic anion transporter family member 1C1-like [K08747]
* 136361521: LOW QUALITY PROTEIN: solute carrier organic anion transporter family member 1C1-like [K08747]
* AGT (136359280): (RefSeq) angiotensinogen isoform X1 [K09821]
* 136372157: signal transducer and activator of transcription 5B [K11224]
* GUCY2C (136361728): heat-stable enterotoxin receptor [K12320; EC 4.6.1.2]
* NPR1 (136372866): atrial natriuretic peptide receptor 1 [K12323; EC 4.6.1.2]
* 136374264: atrial natriuretic peptide receptor 2 [K12324; EC 4.6.1.2]
* NPR2 (136374656): atrial natriuretic peptide receptor 2 [K12324; EC 4.6.1.2]
* CALCB (136362366): calcitonin [K12332]
* NPPA (136370770): natriuretic peptide A [K12334]
* NPPC (136365439): C-type natriuretic peptide [K12336]
* NOS1 (136368734): nitric-oxide synthase, brain [K13240; EC 1.14.13.39]
* BMPR1B (136360573): (RefSeq) bone morphogenetic protein receptor type-1B [K13578; EC 2.7.11.30]
* 136372186: gastrin [K13768]
* IGF2 (136362417): insulin-like growth factor 2 [K13769]
* SLC40A1 (136363349): solute carrier family 40 (iron-regulated transporter), member 1 [K14685]
* HEPH (136373751): hephaestin [K14735; EC 1.16.3.1]
* HEPHL1 (136374081): hephaestin [K14735; EC 1.16.3.1]
* PDYN (136368304): proenkephalin B (prodynorphin) [K15840]
* IRS1 (136365646): insulin receptor substrate 1 [K16172]
* SMAD5 (136367449): mothers against decapentaplegic homolog 5 [K16790]
* SMAD9 (136357687): mothers against decapentaplegic homolog 9 [K16791]
* DIO2 (136362965): type II thyroxine 5'-deiodinase [K17904; EC 1.21.99.4]
* PRKG2 (136360676): cGMP-dependent protein kinase 2 [K19477; EC 2.7.11.12]
* UCN (136358341): urocortin [K23142]
* 136370691: guanylate cyclase activator 2 [K25556]
